Other types of O-glycan biosynthesis - Talpa occidentalis (Iberian mole)
KEGG pathway tod00514
Organism: Talpa occidentalis (Iberian mole) (Eukaryotes > Animals > Mammals > Eulipotyphla)
The steps and any description are KEGG's general ones. This genome's genes are matched to them by orthology.
Class: Metabolism > Glycan biosynthesis and metabolism

[Reactions]
  UDP-alpha-D-galactose + Procollagen 5-hydroxy-L-lysine <=> UDP + 5-(D-Galactosyloxy)-L-lysine-procollagen (R03380, EC 2.4.1.50). Catalysed by collagen beta-1,O-galactosyltransferase: COLGALT1 (119241103), COLGALT2 (119241175); lysyl hydroxylase/galactosyltransferase/glucosyltransferase: PLOD3 (119241561).
  UDP-glucose + 5-(D-Galactosyloxy)-L-lysine-procollagen <=> UDP + 1,2-D-Glucosyl-5-D-(galactosyloxy)-L-lysine-procollagen (R04491, EC 2.4.1.66). Catalysed by lysyl hydroxylase/galactosyltransferase/glucosyltransferase: PLOD3.
  UDP-N-acetyl-D-galactosamine + [Protein]-L-serine <=> UDP + Tn antigen (R05907, EC 2.4.1.41). Catalysed by polypeptide N-acetylgalactosaminyltransferase: GALNT12 (119232034), GALNT10 (119235284), GALNT16 (119239224), 119239774, 119239775, GALNT17 (119241491), GALNT1 (119243100), GALNT2 (119244401), GALNT9 (119245086), GALNT4 (119247444), GALNT6 (119247932), GALNTL5 (119249053), GALNT11 (119249065), GALNT18 (119254939), GALNT13 (119255843), GALNT5 (119255847), GALNT3 (119255887), GALNT15 (119256994), GALNTL6 (119257974), GALNT7 (119257975), GALNT14 (119258668).
  UDP-D-galactose + Tn antigen <=> UDP + Thomsen-Friedenreich antigen (R05908, EC 2.4.1.122). Catalysed by glycoprotein-N-acetylgalactosamine 3-beta-galactosyltransferase: C1GALT1 (119242618); C1GALT1-specific chaperone 1: 119232205, C1GALT1C1 (119245925).
  Dolichyl phosphate D-mannose + [Protein]-L-serine <=> Dolichyl phosphate + G13027 (R07620, EC 2.4.1.109). Catalysed by dolichyl-phosphate-mannose-protein mannosyltransferase: POMT1 (119231226), POMT2 (119239333).
  UDP-D-xylose + G13051 <=> UDP + G03532 (R09290, EC 2.4.2.42). Catalysed by UDP-D-xylose:beta-D-glucoside alpha-1,3-D-xylosyltransferase: GXYLT2 (119231183), GXYLT1 (119247584).
  GDP-L-fucose + [Protein]-L-serine <=> GDP + G13052 (R09295, EC 2.4.1.221). Catalysed by peptide-O-fucosyltransferase: POFUT1 (119234276), POFUT2 (119256711).
  UDP-N-acetyl-D-glucosamine + G13052 <=> UDP + G13053 (R09296, EC 2.4.1.222). Catalysed by fringe: RFNG (119231057), LFNG (119241419), MFNG (119248239).
  CMP-N-acetylneuraminate + G13054 <=> CMP + G05914 (R09297, EC 2.4.3.6). Catalysed by N-acetyllactosaminide alpha-2,3-sialyltransferase (sialyltransferase 6): ST3GAL3 (119236385).
  CMP-N-acetylneuraminate + G13054 <=> CMP + G10982 (R09298, EC 2.4.3.1). Catalysed by beta-galactoside alpha-2,6-sialyltransferase (sialyltransferase 1): ST6GAL1 (119257382); beta-galactoside alpha-2,6-sialyltransferase (sialyltransferase 2): ST6GAL2 (119259294).
  UDP-D-galactose + G13053 <=> UDP + G13054 (R09299, EC 2.4.1.-). Catalysed by beta-1,4-galactosyltransferase 1: B4GALT1 (119232854); beta-1,4-galactosyltransferase 2: B4GALT2 (119235997); beta-1,4-galactosyltransferase 3: B4GALT3 (119241378).
  UDP-N-acetyl-D-glucosamine + [Protein]-L-serine <=> UDP + G12573 (R09304, EC 2.4.1.255). Catalysed by protein O-GlcNAc transferase: OGT (119246084); EGF domain-specific O-GlcNAc transferase: EOGT (119230907).
  UDP-D-glucose + [Protein]-L-serine <=> UDP + G13051 (R09315, EC 2.4.1.376). Catalysed by EGF-domain serine glucosyl/xylosyltransferase: POGLUT1 (119257496).
  UDP-D-glucose + G13052 <=> UDP + G10981 (R09316, EC 2.4.1.-). Catalysed by UDP-glucose:O-linked fucose beta-1,3-glucosyltransferase: B3GLCT (119258820).
  UDP-D-xylose + G03532 <=> UDP + G10913 (R12637, EC 2.4.2.62). Catalysed by xylosyl alpha-1,3-xylosyltransferase: XXYLT1 (119257409).

[Other genes on the map]
  POFUT3 (119257797): peptide-O-fucosyltransferase [K09669; EC 2.4.1.221]
  POFUT4 (119234187): peptide-O-fucosyltransferase [K11257; EC 2.4.1.221]
